Beta-ketoadipate pathway in Burkholderia pseudomallei K96243

Class: Aromatic compound metabolism. Proteins placed by automatic annotation (unreviewed entries).

Sub-pathway: 5-oxo-4,5-dihydro-2-furylacetate from catechol
Step 1 of 3: catechol 1,2-dioxygenase (EC 1.13.11.1). Genes: catA (BPSS1892, Q63J24)
  catechol + O2 = cis,cis-muconate + 2 H(+) [RHEA:23852]
Step 3 of 3: muconolactone Delta-isomerase (EC 5.3.3.4). Genes: catC (BPSS1893, Q63J23)
  (S)-muconolactone = (4,5-dihydro-5-oxofuran-2-yl)-acetate [RHEA:12348]
